Pathway: Purine metabolism - Providencia vermicola
KEGG pathway pvc00230
Organism: Providencia vermicola (Prokaryotes > Bacteria > Enterobacteria > Providencia)
Derived from the reference map by orthology, which does not show that the pathway is active here.
Class: Metabolism > Nucleotide metabolism

## De novo purine biosynthesis, PRPP + glutamine => IMP (module M00048, complete in this genome)
1) 5-Phospho-alpha-D-ribose 1-diphosphate + L-Glutamine => 5-Phosphoribosylamine. 5-Phosphoribosylamine + Diphosphate + L-Glutamate <=> L-Glutamine + 5-Phospho-alpha-D-ribose 1-diphosphate + H2O (R01072, EC 2.4.2.14). Catalysed by amidophosphoribosyltransferase: purF (G3341_08000).
2) 5-Phosphoribosylamine => 5'-Phosphoribosylglycinamide. ATP + 5-Phosphoribosylamine + Glycine <=> ADP + Orthophosphate + 5'-Phosphoribosylglycinamide (R04144, EC 6.3.4.13). Catalysed by phosphoribosylamine---glycine ligase: purD (G3341_01830).
3) 5'-Phosphoribosylglycinamide => 5'-Phosphoribosyl-N-formylglycinamide. 10-Formyltetrahydrofolate + 5'-Phosphoribosylglycinamide <=> Tetrahydrofolate + 5'-Phosphoribosyl-N-formylglycinamide (R04325, EC 2.1.2.2). Catalysed by phosphoribosylglycinamide formyltransferase 1: purN (G3341_09320). Alternatively: Formate + ATP + 5'-Phosphoribosylglycinamide <=> ADP + Orthophosphate + 5'-Phosphoribosyl-N-formylglycinamide (R06974, EC 6.3.1.21). Catalysed by phosphoribosylglycinamide formyltransferase 2: purT (G3341_04870).
4) 5'-Phosphoribosyl-N-formylglycinamide => 2-(Formamido)-N1-(5'-phosphoribosyl)acetamidine. ATP + 5'-Phosphoribosyl-N-formylglycinamide + L-Glutamine + H2O <=> ADP + Orthophosphate + 2-(Formamido)-N1-(5'-phosphoribosyl)acetamidine + L-Glutamate (R04463, EC 6.3.5.3). Catalysed by phosphoribosylformylglycinamidine synthase: purL (G3341_07230).
5) 2-(Formamido)-N1-(5'-phosphoribosyl)acetamidine => Aminoimidazole ribotide. ATP + 2-(Formamido)-N1-(5'-phosphoribosyl)acetamidine <=> ADP + Orthophosphate + Aminoimidazole ribotide (R04208, EC 6.3.3.1). Catalysed by phosphoribosylformylglycinamidine cyclo-ligase: purM (G3341_09325).
6) Aminoimidazole ribotide => 5-Carboxyamino-1-(5-phospho-D-ribosyl)imidazole. ATP + Aminoimidazole ribotide + HCO3- <=> ADP + Orthophosphate + 5-Carboxyamino-1-(5-phospho-D-ribosyl)imidazole (R07404, EC 6.3.4.18). Catalysed by 5-(carboxyamino)imidazole ribonucleotide synthase: purK (G3341_05375).
7) 5-Carboxyamino-1-(5-phospho-D-ribosyl)imidazole <=> 1-(5-Phospho-D-ribosyl)-5-amino-4-imidazolecarboxylate (R07405, EC 5.4.99.18). Catalysed by 5-(carboxyamino)imidazole ribonucleotide mutase: purE (G3341_05380).
8) 1-(5-Phospho-D-ribosyl)-5-amino-4-imidazolecarboxylate <=> 1-(5'-Phosphoribosyl)-5-amino-4-(N-succinocarboxamide)-imidazole. ATP + 1-(5-Phospho-D-ribosyl)-5-amino-4-imidazolecarboxylate + L-Aspartate <=> ADP + Orthophosphate + 1-(5'-Phosphoribosyl)-5-amino-4-(N-succinocarboxamide)-imidazole (R04591, EC 6.3.2.6). Catalysed by phosphoribosylaminoimidazole-succinocarboxamide synthase: purC (G3341_09385).
9) 1-(5'-Phosphoribosyl)-5-amino-4-(N-succinocarboxamide)-imidazole <=> 1-(5'-Phosphoribosyl)-5-amino-4-imidazolecarboxamide. 1-(5'-Phosphoribosyl)-5-amino-4-(N-succinocarboxamide)-imidazole <=> Fumarate + 1-(5'-Phosphoribosyl)-5-amino-4-imidazolecarboxamide (R04559, EC 4.3.2.2). Catalysed by adenylosuccinate lyase: G3341_00545, purB (G3341_09065).
10) 1-(5'-Phosphoribosyl)-5-amino-4-imidazolecarboxamide => 1-(5'-Phosphoribosyl)-5-formamido-4-imidazolecarboxamide. 10-Formyltetrahydrofolate + 1-(5'-Phosphoribosyl)-5-amino-4-imidazolecarboxamide <=> Tetrahydrofolate + 1-(5'-Phosphoribosyl)-5-formamido-4-imidazolecarboxamide (R04560, EC 2.1.2.3). Catalysed by phosphoribosylaminoimidazolecarboxamide formyltransferase / IMP cyclohydrolase: purH (G3341_01835).
11) 1-(5'-Phosphoribosyl)-5-formamido-4-imidazolecarboxamide <=> IMP. IMP + H2O <=> 1-(5'-Phosphoribosyl)-5-formamido-4-imidazolecarboxamide (R01127, EC 3.5.4.10). Catalysed by phosphoribosylaminoimidazolecarboxamide formyltransferase / IMP cyclohydrolase: purH.

## Guanine ribonucleotide biosynthesis, IMP => GDP,GTP (module M00050, complete in this genome)
1) IMP => Xanthosine 5'-phosphate. IMP + NAD+ + H2O <=> Xanthosine 5'-phosphate + NADH + H+ (R01130, EC 1.1.1.205). Catalysed by IMP dehydrogenase: guaB (G3341_09505).
2) Xanthosine 5'-phosphate => GMP. ATP + Xanthosine 5'-phosphate + Ammonia <=> AMP + Diphosphate + GMP (R01230, EC 6.3.5.2). Catalysed by GMP synthase (glutamine-hydrolysing): guaA (G3341_09510). Alternatively: ATP + Xanthosine 5'-phosphate + L-Glutamine + H2O <=> AMP + Diphosphate + GMP + L-Glutamate (R01231, EC 6.3.5.2). Catalysed by GMP synthase (glutamine-hydrolysing): guaA.
3) GMP <=> GDP. ATP + GMP <=> ADP + GDP (R00332, EC 2.7.4.8). Catalysed by guanylate kinase: gmk (G3341_01310).
4) GDP <=> GTP. ATP + GDP <=> ADP + GTP (R00330, EC 2.7.4.6). Catalysed by nucleoside-diphosphate kinase: ndk (G3341_07360).

## Adenine ribonucleotide biosynthesis, IMP => ADP,ATP (module M00049, complete in this genome)
1) IMP => N6-(1,2-Dicarboxyethyl)-AMP. GTP + IMP + L-Aspartate <=> GDP + Orthophosphate + N6-(1,2-Dicarboxyethyl)-AMP (R01135, EC 6.3.4.4). Catalysed by adenylosuccinate synthase: G3341_05785, G3341_17975.
2) N6-(1,2-Dicarboxyethyl)-AMP => AMP. N6-(1,2-Dicarboxyethyl)-AMP <=> Fumarate + AMP (R01083, EC 4.3.2.2). Catalysed by adenylosuccinate lyase: G3341_00545, purB.
3) AMP <=> ADP. ATP + AMP <=> 2 ADP (R00127, EC 2.7.4.3). Catalysed by adenylate kinase: adk (G3341_05265).
4) ADP <=> ATP. ATP + NDP <=> ADP + Nucleoside triphosphate (R00331, EC 2.7.4.6). Catalysed by nucleoside-diphosphate kinase: ndk.

## Deoxyribonucleotide biosynthesis, ADP/GDP/CDP/UDP => dATP/dGTP/dCTP/dUTP (module M00053, complete in this genome)
1) ADP => dADP. dADP + Thioredoxin disulfide + H2O <=> Thioredoxin + ADP (R02017, EC 1.17.4.1). Catalysed by ribonucleoside-diphosphate reductase alpha chain: nrdA (G3341_08240), nrdE (G3341_15335); ribonucleoside-diphosphate reductase beta chain: nrdB (G3341_08235), nrdF (G3341_15340).
2) dADP <=> dATP. ATP + dADP <=> ADP + dATP (R01137, EC 2.7.4.6). Catalysed by nucleoside-diphosphate kinase: ndk.
3) New starting compound: GDP => dGDP. dGDP + Thioredoxin disulfide + H2O <=> GDP + Thioredoxin (R02019, EC 1.17.4.1). Catalysed by ribonucleoside-diphosphate reductase alpha chain: nrdA, nrdE; ribonucleoside-diphosphate reductase beta chain: nrdB, nrdF.
4) dGDP <=> dGTP. ATP + dGDP <=> ADP + dGTP (R01857, EC 2.7.4.6). Catalysed by nucleoside-diphosphate kinase: ndk.
5) New starting compound: CDP => dCDP. dCDP + Thioredoxin disulfide + H2O <=> Thioredoxin + CDP (R02024, EC 1.17.4.1). Catalysed by ribonucleoside-diphosphate reductase alpha chain: nrdA, nrdE; ribonucleoside-diphosphate reductase beta chain: nrdB, nrdF.
6) dCDP => dCTP. ATP + dCDP <=> ADP + dCTP (R02326, EC 2.7.4.6). Catalysed by nucleoside-diphosphate kinase: ndk.
7) New starting compound: UDP => dUDP. dUDP + Thioredoxin disulfide + H2O <=> Thioredoxin + UDP (R02018, EC 1.17.4.1). Catalysed by ribonucleoside-diphosphate reductase alpha chain: nrdA, nrdE; ribonucleoside-diphosphate reductase beta chain: nrdB, nrdF.
8) dUDP => dUTP. ATP + dUDP <=> ADP + dUTP (R02331, EC 2.7.4.6). Catalysed by nucleoside-diphosphate kinase: ndk.

## Adenine ribonucleotide degradation, AMP => Urate (module M00958, partly present)
1) AMP => IMP. Reaction R00181. No gene is listed for this step.
2) IMP => Inosine. IMP + H2O <=> Inosine + Orthophosphate (R01126, EC 3.1.3.5). Catalysed by 5'/3'-nucleotidase: surE (G3341_04635); 5'-nucleotidase / UDP-sugar diphosphatase: G3341_05295.
3) From the substrate of step 1: AMP => Adenosine. AMP + H2O <=> Adenosine + Orthophosphate (R00183, EC 3.1.3.5). Catalysed by 5'/3'-nucleotidase: surE; 5'-nucleotidase / UDP-sugar diphosphatase: G3341_05295.
4) Adenosine => Inosine. Adenosine + H2O <=> Inosine + Ammonia (R01560, EC 3.5.4.4). Catalysed by adenosine deaminase: add (G3341_10130); purine-nucleoside/S-methyl-5'-thioadenosine phosphorylase / adenosine deaminase: pgeF (G3341_04480).
5) Inosine <=> Hypoxanthine. Inosine + Orthophosphate <=> Hypoxanthine + alpha-D-Ribose 1-phosphate (R01863, EC 2.4.2.1). Catalysed by purine-nucleoside phosphorylase: G3341_19330; purine-nucleoside phosphorylase: deoD (G3341_02990); purine-nucleoside/S-methyl-5'-thioadenosine phosphorylase / adenosine deaminase: pgeF.
6) Hypoxanthine => Xanthine. Reaction R01768 or R01769. No gene is listed for this step.
7) Xanthine => Urate. Reaction R02103 or R02107. No gene is listed for this step.

## Guanine ribonucleotide degradation, GMP => Urate (module M00959, partly present)
1) GMP => Guanosine. GMP + H2O <=> Guanosine + Orthophosphate (R01227, EC 3.1.3.5). Catalysed by 5'/3'-nucleotidase: surE; 5'-nucleotidase / UDP-sugar diphosphatase: G3341_05295.
2) Guanosine <=> Guanine. Guanosine + Orthophosphate <=> Guanine + alpha-D-Ribose 1-phosphate (R02147, EC 2.4.2.1). Catalysed by purine-nucleoside phosphorylase: G3341_19330; purine-nucleoside phosphorylase: deoD; purine-nucleoside/S-methyl-5'-thioadenosine phosphorylase / adenosine deaminase: pgeF.
3) Guanine => Xanthine. Guanine + H2O <=> Xanthine + Ammonia (R01676, EC 3.5.4.3). Catalysed by guanine deaminase: G3341_03775.
4) Xanthine => Urate. Reaction R02103 or R02107. No gene is listed for this step.

## Further reactions
- Urate => 5-Hydroxyisourate. Urate + NADH + H+ + Oxygen <=> 5-Hydroxyisourate + NAD+ + H2O (R09514, EC 1.14.13.113). Catalysed by FAD-dependent urate hydroxylase: G3341_07580.
- D-Ribose 5-phosphate => 5-Phospho-alpha-D-ribose 1-diphosphate. ATP + D-Ribose 5-phosphate <=> AMP + 5-Phospho-alpha-D-ribose 1-diphosphate (R01049, EC 2.7.6.1). Catalysed by ribose-phosphate pyrophosphokinase: G3341_11265.
- 1-(5'-Phosphoribosyl)-5-amino-4-imidazolecarboxamide <=> 5-Amino-4-imidazolecarboxyamide. 1-(5'-Phosphoribosyl)-5-amino-4-imidazolecarboxamide + Diphosphate <=> 5-Amino-4-imidazolecarboxyamide + 5-Phospho-alpha-D-ribose 1-diphosphate (R04378, EC 2.4.2.7). Catalysed by adenine phosphoribosyltransferase: apt (G3341_05240).
- AMP => Adenine. AMP + H2O <=> Adenine + D-Ribose 5-phosphate (R00182, EC 3.2.2.4). Catalysed by AMP nucleosidase: G3341_10660; pyrimidine/purine-5'-nucleotide nucleosidase: G3341_15655.
- Adenine => Hypoxanthine. Adenine + H2O <=> Hypoxanthine + Ammonia (R01244, EC 3.5.4.2). Catalysed by adenine deaminase: G3341_04765.
- Hypoxanthine => IMP. IMP + Diphosphate <=> Hypoxanthine + 5-Phospho-alpha-D-ribose 1-diphosphate (R01132, EC 2.4.2.8). Catalysed by hypoxanthine phosphoribosyltransferase: hpt (G3341_05010).
- Adenine <=> Deoxyadenosine. Deoxyadenosine + Orthophosphate <=> Adenine + 2-Deoxy-D-ribose 1-phosphate (R02557, EC 2.4.2.1). Catalysed by purine-nucleoside phosphorylase: G3341_19330; purine-nucleoside phosphorylase: deoD.
- dAMP <=> dADP. ATP + dAMP <=> ADP + dADP (R01547, EC 2.7.4.3). Catalysed by adenylate kinase: adk.
- dAMP <=> Deoxyadenosine. dAMP + H2O <=> Deoxyadenosine + Orthophosphate (R02088, EC 3.1.3.5, 3.1.3.89). Catalysed by 5'/3'-nucleotidase: surE; 5'-deoxynucleotidase: yfbR (G3341_08085); 5'-nucleotidase / UDP-sugar diphosphatase: G3341_05295.
- Deoxyadenosine => Deoxyinosine. Deoxyadenosine + H2O <=> Deoxyinosine + Ammonia (R02556, EC 3.5.4.4). Catalysed by adenosine deaminase: add.
- Deoxyinosine <=> Hypoxanthine. Deoxyinosine + Orthophosphate <=> Hypoxanthine + 2-Deoxy-D-ribose 1-phosphate (R02748, EC 2.4.2.1). Catalysed by purine-nucleoside phosphorylase: G3341_19330; purine-nucleoside phosphorylase: deoD.
- AMP <=> Adenine. AMP + Diphosphate <=> Adenine + 5-Phospho-alpha-D-ribose 1-diphosphate (R00190, EC 2.4.2.7). Catalysed by adenine phosphoribosyltransferase: apt.
- Inosine <=> IMP. ATP + Inosine <=> ADP + IMP (R01131, EC 2.7.1.73). Catalysed by inosine kinase: G3341_05280.
- Inosine => Hypoxanthine. Inosine + H2O <=> Hypoxanthine + D-Ribose (R01770, EC 3.2.2.2). Catalysed by inosine/uridine nucleosidase: G3341_02765.
- Adenosine <=> Adenine. Adenosine + Orthophosphate <=> Adenine + alpha-D-Ribose 1-phosphate (R01561, EC 2.4.2.1). Catalysed by purine-nucleoside phosphorylase: G3341_19330; purine-nucleoside phosphorylase: deoD; purine-nucleoside/S-methyl-5'-thioadenosine phosphorylase / adenosine deaminase: pgeF.
- Xanthine => Xanthosine 5'-phosphate. Xanthosine 5'-phosphate + Diphosphate <=> Xanthine + 5-Phospho-alpha-D-ribose 1-diphosphate (R02142, EC 2.4.2.22, 2.4.2.8). Catalysed by hypoxanthine phosphoribosyltransferase: hpt; xanthine phosphoribosyltransferase: gpt (G3341_04320).
- Xanthosine 5'-phosphate => Xanthosine. Xanthosine 5'-phosphate + H2O <=> Xanthosine + Orthophosphate (R02719, EC 3.1.3.5). Catalysed by 5'/3'-nucleotidase: surE; 5'-nucleotidase / UDP-sugar diphosphatase: G3341_05295.
- Xanthosine <=> Xanthine. Xanthosine + Orthophosphate <=> Xanthine + alpha-D-Ribose 1-phosphate (R02297, EC 2.4.2.1). Catalysed by purine-nucleoside phosphorylase: G3341_19330; purine-nucleoside phosphorylase: deoD.
- Urea => HCO3- + Ammonia. Urea + 2 H2O <=> HCO3- + 2 Ammonia (R13420, EC 3.5.1.5). Catalysed by urease subunit alpha: G3341_16175; urease subunit beta: G3341_16180; urease subunit gamma: G3341_16185.
- Carbamoyl phosphate => HCO3- + Ammonia. ATP + Ammonia + HCO3- <=> ADP + Carbamoyl phosphate + H2O (R00150, EC 2.7.2.2). Catalysed by carbamate kinase: G3341_00825.
- P1,P4-Bis(5'-adenosyl)tetraphosphate => ADP. P1,P4-Bis(5'-adenosyl)tetraphosphate + H2O <=> 2 ADP (R00125, EC 3.6.1.41). Catalysed by bis(5'-nucleosyl)-tetraphosphatase (symmetrical): apaH (G3341_15850).
- ATP => AMP. ATP + H2O <=> AMP + Diphosphate (R00087, EC 3.6.1.9). Catalysed by nucleoside triphosphate diphosphatase: mazG (G3341_05170).
- ATP => 3',5'-Cyclic AMP. ATP <=> 3',5'-Cyclic AMP + Diphosphate (R00089, EC 4.6.1.1). Catalysed by adenylate cyclase, class 1: G3341_18255; adenylate cyclase, class 2: G3341_09020.
- 3',5'-Cyclic AMP => AMP. 3',5'-Cyclic AMP + H2O <=> AMP (R00191, EC 3.1.4.53). Catalysed by 3',5'-cyclic-AMP phosphodiesterase: cpdA (G3341_15890).
- ATP => dATP. ATP + Formate <=> dATP + CO2 + H2O (R11634, EC 1.1.98.6). Catalysed by ribonucleoside-triphosphate reductase (formate): nrdD (G3341_17600).
- GMP <=> Guanosine. ATP + Guanosine <=> ADP + GMP (R01228, EC 2.7.1.73). Catalysed by inosine kinase: G3341_05280.
- Guanine => GMP. GMP + Diphosphate <=> Guanine + 5-Phospho-alpha-D-ribose 1-diphosphate (R01229, EC 2.4.2.22, 2.4.2.8). Catalysed by hypoxanthine phosphoribosyltransferase: hpt; xanthine phosphoribosyltransferase: gpt.
- dGTP => dGMP. dGTP + H2O <=> dGMP + Diphosphate (R01855, EC 3.6.1.-). Catalysed by XTP/dITP diphosphohydrolase: G3341_04160.
- dGMP <=> Deoxyguanosine. dGMP + H2O <=> Deoxyguanosine + Orthophosphate (R01968, EC 3.1.3.5, 3.1.3.89). Catalysed by 5'/3'-nucleotidase: surE; 5'-deoxynucleotidase: yfbR; 5'-nucleotidase / UDP-sugar diphosphatase: G3341_05295.
- dGMP <=> dGDP. ATP + dGMP <=> ADP + dGDP (R02090, EC 2.7.4.8). Catalysed by guanylate kinase: gmk.
- N6-Succino-2-amino-2'-deoxyadenylate => dZMP. N6-Succino-2-amino-2'-deoxyadenylate <=> dZMP + Fumarate (R12851, EC 4.3.2.2). Catalysed by adenylosuccinate lyase: G3341_00545, purB.
- dZMP => dZDP. dZMP + ATP <=> dZDP + ADP (R12852, EC 2.7.4.8). Catalysed by guanylate kinase: gmk.
- dZDP => dZTP. dZDP + ATP <=> dZTP + ADP (R12853, EC 2.7.4.6). Catalysed by nucleoside-diphosphate kinase: ndk.
- Deoxyguanosine <=> Guanine. Deoxyguanosine + Orthophosphate <=> Guanine + 2-Deoxy-D-ribose 1-phosphate (R01969, EC 2.4.2.1). Catalysed by purine-nucleoside phosphorylase: G3341_19330; purine-nucleoside phosphorylase: deoD.
- dGTP => Deoxyguanosine. dGTP + H2O <=> Deoxyguanosine + Triphosphate (R01856, EC 3.1.5.1). Catalysed by dGTPase: dgt (G3341_05155).
- GTP => GMP. GTP + H2O <=> GMP + Diphosphate (R00426, EC 3.6.1.9). Catalysed by nucleoside triphosphate diphosphatase: mazG.
- GTP => Guanosine 3'-diphosphate 5'-triphosphate. ATP + GTP <=> AMP + Guanosine 3'-diphosphate 5'-triphosphate (R00429, EC 2.7.6.5). Catalysed by GTP pyrophosphokinase: relA (G3341_05165); GTP diphosphokinase / guanosine-3',5'-bis(diphosphate) 3'-diphosphatase: spoT (G3341_01300).
- Guanosine 3'-diphosphate 5'-triphosphate <=> Guanosine 3',5'-bis(diphosphate). Guanosine 3'-diphosphate 5'-triphosphate + H2O <=> Guanosine 3',5'-bis(diphosphate) + Orthophosphate (R03409, EC 3.6.1.11, 3.6.1.40). Catalysed by exopolyphosphatase / guanosine-5'-triphosphate,3'-diphosphate pyrophosphatase: ppx (G3341_09305), gppA (G3341_18385).
- Guanosine 3',5'-bis(diphosphate) <=> GDP. Guanosine 3',5'-bis(diphosphate) + H2O <=> GDP + Diphosphate (R00336, EC 3.1.7.2). Catalysed by GTP diphosphokinase / guanosine-3',5'-bis(diphosphate) 3'-diphosphatase: spoT.
- GTP => 3',5'-Cyclic GMP. GTP <=> 3',5'-Cyclic GMP + Diphosphate (R00434, EC 4.6.1.1). Catalysed by adenylate cyclase, class 1: G3341_18255; adenylate cyclase, class 2: G3341_09020.
- GTP => dGTP. GTP + Formate <=> dGTP + CO2 + H2O (R11633, EC 1.1.98.6). Catalysed by ribonucleoside-triphosphate reductase (formate): nrdD.
- ITP => IDP. ITP + H2O <=> IDP + Orthophosphate (R00719, EC 3.6.1.73). Catalysed by inosine/xanthosine triphosphatase: yjjX (G3341_03070).
- IDP <=> ITP. ATP + IDP <=> ADP + ITP (R00722, EC 2.7.4.6). Catalysed by nucleoside-diphosphate kinase: ndk.
- ITP => IMP. ITP + H2O <=> IMP + Diphosphate (R00720, EC 3.6.1.66). Catalysed by XTP/dITP diphosphohydrolase: G3341_04160; nucleoside triphosphate diphosphatase: mazG.
- ADP-ribose => D-Ribose 5-phosphate. ADP-ribose + H2O <=> AMP + D-Ribose 5-phosphate (R01054, EC 3.6.1.13, 3.6.1.-). Catalysed by ADP-ribose diphosphatase: nudF (G3341_15895); ADP compounds hydrolase: nudE (G3341_00420).
- alpha-D-Ribose 1-phosphate <=> D-Ribose 5-phosphate (R01057, EC 5.4.2.2, 5.4.2.7). Catalysed by phosphoglucomutase: pgm (G3341_14175); phosphopentomutase: deoB (G3341_02985).
- XTP => Xanthosine 5'-phosphate. XTP + H2O <=> Xanthosine 5'-phosphate + Diphosphate (R02720, EC 3.6.1.66). Catalysed by XTP/dITP diphosphohydrolase: G3341_04160.
- dIDP <=> dITP. ATP + dIDP <=> ADP + dITP (R03530, EC 2.7.4.6). Catalysed by nucleoside-diphosphate kinase: ndk.
- dITP => 2'-Deoxyinosine 5'-phosphate. dITP + H2O <=> 2'-Deoxyinosine 5'-phosphate + Diphosphate (R03531, EC 3.6.1.66). Catalysed by XTP/dITP diphosphohydrolase: G3341_04160.
- 2',3'-Cyclic AMP => 3'-AMP. 2',3'-Cyclic AMP + H2O <=> 3'-AMP (R03537, EC 3.1.4.16). Catalysed by 2',3'-cyclic-nucleotide 2'-phosphodiesterase / 3'-nucleotidase: G3341_03295.
- 3'-AMP => Adenosine. 3'-AMP + H2O <=> Adenosine + Orthophosphate (R01562, EC 3.1.3.6). Catalysed by 2',3'-cyclic-nucleotide 2'-phosphodiesterase / 3'-nucleotidase: G3341_03295; 5'/3'-nucleotidase: surE.
- 2',3'-Cyclic GMP => Guanosine 3'-phosphate. 2',3'-Cyclic GMP + H2O <=> Guanosine 3'-phosphate (R05135, EC 3.1.4.16). Catalysed by 2',3'-cyclic-nucleotide 2'-phosphodiesterase / 3'-nucleotidase: G3341_03295.
- Guanosine 3'-phosphate => Guanosine. Guanosine 3'-phosphate + H2O <=> Guanosine + Orthophosphate (R02148, EC 3.1.3.6). Catalysed by 2',3'-cyclic-nucleotide 2'-phosphodiesterase / 3'-nucleotidase: G3341_03295; 5'/3'-nucleotidase: surE.
- Sulfate => Adenylyl sulfate. ATP + Sulfate <=> Diphosphate + Adenylyl sulfate (R00529, EC 2.7.7.4). Catalysed by sulfate adenylyltransferase subunit 1: cysN (G3341_04605); sulfate adenylyltransferase subunit 2: cysD (G3341_04600).
- Adenylyl sulfate => 3'-Phosphoadenylyl sulfate. ATP + Adenylyl sulfate <=> ADP + 3'-Phosphoadenylyl sulfate (R00509, EC 2.7.1.25). Catalysed by adenylylsulfate kinase: cysC (G3341_04610).

## Compounds on the reference map, across all species
ATP; ADP; CO2; Ammonia; AMP; GDP; Glycine; DNA; GTP; RNA; Glyoxylate; 3'-Phosphoadenylyl sulfate; Adenosine 3',5'-bisphosphate; Sulfate; L-Glutamine; ITP; Urea; IDP; D-Ribose 5-phosphate; 5-Phospho-alpha-D-ribose 1-diphosphate; IMP; dATP; GMP; Adenine; Carbamoyl phosphate; dADP; Oxalate; Adenosine; Adenylyl sulfate; Guanine; Hypoxanthine; dGTP; HCO3-; Inosine; ADP-ribose; Deoxyguanosine; dAMP; dGDP; dGMP; Urate; Xanthine; Guanosine; Allantoate; Deoxyadenosine; 3',5'-Cyclic AMP; (S)-Ureidoglycolate; alpha-D-Ribose 1-phosphate; Xanthosine 5'-phosphate; XTP; Oxalureate; 3',5'-Cyclic GMP; Guanosine 3',5'-bis(diphosphate); P1,P4-Bis(5'-adenosyl)tetraphosphate; P1,P4-Bis(5'-guanosyl) tetraphosphate; dIDP; dITP; 3'-AMP; Oxamate; Xanthosine; (S)-Ureidoglycine; (R)(-)-Allantoin; (S)-Allantoin; 2',3'-Cyclic AMP; N-Formiminoglycine; 5-Phosphoribosylamine; Aminoimidazole ribotide; Adenosine tetraphosphate; Inosine 5'-tetraphosphate; N6-(1,2-Dicarboxyethyl)-AMP; 5'-Phosphoribosylglycinamide; 5-Amino-4-imidazolecarboxyamide; 5'-Phosphoribosyl-N-formylglycinamide; P1,P4-Bis(5'-xanthosyl) tetraphosphate; Guanosine 3'-diphosphate 5'-triphosphate; 2-(Formamido)-N1-(5'-phosphoribosyl)acetamidine; 1-(5'-Phosphoribosyl)-5-amino-4-imidazolecarboxamide; 1-(5'-Phosphoribosyl)-5-formamido-4-imidazolecarboxamide; 1-(5-Phospho-D-ribosyl)-5-amino-4-imidazolecarboxylate; 1-(5'-Phosphoribosyl)-5-amino-4-(N-succinocarboxamide)-imidazole; 5-Aminoimidazole; Deoxyinosine; Urate-3-ribonucleoside; 5-Ureido-4-imidazole carboxylate; 5-Amino-4-imidazole carboxylate; Acetyl adenylate; Guanosine 3'-phosphate; 2',3'-Cyclic GMP; Imidazolone; 2'-Deoxyinosine 5'-phosphate; P1,P3-Bis(5'-adenosyl) triphosphate; 5'-Benzoylphosphoadenosine; 5'-Butyrylphosphoinosine; 5-Hydroxyisourate; 5-Hydroxy-2-oxo-4-ureido-2,5-dihydro-1H-imidazole-5-carboxylate; 5-Carboxyamino-1-(5-phospho-D-ribosyl)imidazole; N6-Succino-2-amino-2'-deoxyadenylate; dZMP; dZDP; dZTP; 8-Hydroxyadenine; 2,8-Dihydroxyadenine

## Modules complete in this genome
- De novo purine biosynthesis, PRPP + glutamine => IMP (M00048)
- Adenine ribonucleotide biosynthesis, IMP => ADP,ATP (M00049)
- Guanine ribonucleotide biosynthesis, IMP => GDP,GTP (M00050)
- Deoxyribonucleotide biosynthesis, ADP/GDP/CDP/UDP => dATP/dGTP/dCTP/dUTP (M00053)
- PRPP biosynthesis, ribose-5P => PRPP (M00005)

## Related pathways
- Pentose phosphate pathway; Arginine biosynthesis; Alanine, aspartate and glutamate metabolism; Glycine, serine and threonine metabolism; Histidine metabolism; Glyoxylate and dicarboxylate metabolism; Thiamine metabolism; Riboflavin metabolism; Folate biosynthesis
